Protoheme biosynthesis in Oryzicola mucosus

Class: Porphyrin-containing compound metabolism. Proteins placed by automatic annotation (unreviewed entries).

Sub-pathway: protoheme from protoporphyrin-IX
Step 1 of 1: protoporphyrin ferrochelatase (EC 4.98.1.1); coproporphyrin ferrochelatase (EC 4.99.1.9). Genes: hemH (ICI42_07120, A0A8J6U1F7)
  heme b + 2 H(+) = protoporphyrin IX + Fe(2+) [RHEA:22584]
  Fe-coproporphyrin III + 2 H(+) = coproporphyrin III + Fe(2+) [RHEA:49572]
